Organism: Abrus precatorius. Proteins placed by automatic annotation (unreviewed entries).

Sub-pathway: CTP from UDP
Step 2 of 2: CTP synthase (glutamine hydrolyzing) (EC 6.3.4.2). Genes: LOC113855399 (A0A8B8KG87), LOC113857744 (A0A8B8KPF5), LOC113864855 (A0A8B8LF18), LOC113870708 (A0A8B8M2L1)
  UTP + L-glutamine + ATP + H2O = CTP + L-glutamate + ADP + phosphate + 2 H(+) [RHEA:26426]

Not placed at a step:
Other members. Genes: LOC113854682 (A0A8B8KEI8), LOC113872254 (A0A8B8MC73), LOC113873608 (A0A8B8MFX0)

Pathway: CTP biosynthesis via de novo pathway (pyrimidine metabolism) in Abrus precatorius.
